AMP biosynthesis via salvage pathway in Planifilum fulgidum

Class: Purine metabolism. Proteins placed by automatic annotation (unreviewed entries).

Sub-pathway: AMP from ADP
Step 1 of 1: adenylate kinase (EC 2.7.4.3). Genes: adk (SAMN04488025_12251, A0A1I2QAS1)
  AMP + ATP = 2 ADP [RHEA:12973]

Sub-pathway: AMP from adenine
Step 1 of 1: adenine phosphoribosyltransferase (EC 2.4.2.7). Genes: apt (SAMN04488025_12622, A0A1I2QW20)
  AMP + diphosphate = 5-phospho-alpha-D-ribose 1-diphosphate + adenine [RHEA:16609]
